Organism: Sulfoacidibacillus thermotolerans. Proteins placed by automatic annotation (unreviewed entries).

Sub-pathway: menaquinol from 1,4-dihydroxy-2-naphthoate
Step 1 of 2: 1,4-dihydroxy-2-naphthoate polyprenyltransferase (EC 2.5.1.74). Genes: menA (BM613_05660, A0A2U3D9E7)
  an all-trans-polyprenyl diphosphate + 1,4-dihydroxy-2-naphthoate + H(+) = a 2-demethylmenaquinol + CO2 + diphosphate [RHEA:26478]
Step 2 of 2: demethylmenaquinone methyltransferase (EC 2.1.1.163). Genes: menG (BM613_00225, A0A2U3DCR4)
  a 2-demethylmenaquinol + S-adenosyl-L-methionine = a menaquinol + S-adenosyl-L-homocysteine + H(+) [RHEA:42640]

Not placed at a step:
Member: o-succinylbenzoate--CoA ligase (EC 6.2.1.26). Genes: menE (BM613_05670, A0A2U3D9F3)
  2-succinylbenzoate + ATP + CoA = 2-succinylbenzoyl-CoA + AMP + diphosphate [RHEA:17009]
Member: 2-succinyl-5-enolpyruvyl-6-hydroxy-3-cyclohexene-1-carboxylic-acid synthase (EC 2.2.1.9). Genes: menD (BM613_05680, A0A2U3D9E6)
  isochorismate + 2-oxoglutarate + H(+) = 5-enolpyruvoyl-6-hydroxy-2-succinyl-cyclohex-3-ene-1-carboxylate + CO2 [RHEA:25593]
Member: 2-succinyl-6-hydroxy-2,4-cyclohexadiene-1-carboxylate synthase (EC 4.2.99.20). Genes: menH (BM613_05685, A0A2U3D9N6)
  5-enolpyruvoyl-6-hydroxy-2-succinyl-cyclohex-3-ene-1-carboxylate = (1R,6R)-6-hydroxy-2-succinyl-cyclohexa-2,4-diene-1-carboxylate + pyruvate [RHEA:25597]
Member: 1,4-dihydroxy-2-naphthoyl-CoA synthase (EC 4.1.3.36). Genes: menB (BM613_05665, A0A2U3D9G0)
  2-succinylbenzoyl-CoA + H(+) = 1,4-dihydroxy-2-naphthoyl-CoA + H2O [RHEA:26562]
Other members. Genes: BM613_08795 (A0A2U3D810)

Pathway: menaquinone biosynthesis (quinol/quinone metabolism) in Sulfoacidibacillus thermotolerans.
